A KEGG organism pathway
Organism: Oleiphilus messinensis (Prokaryotes > Bacteria > other Gammaproteobacteria > Oleiphilus)
The steps and any description are KEGG's general ones. This genome's genes are matched to them by orthology.

## Reactions
* L-Aspartate => 4-Phospho-L-aspartate. ATP + L-Aspartate <=> ADP + 4-Phospho-L-aspartate (R00480, EC 2.7.2.4). Catalysed by aspartate kinase: OLMES_1458, OLMES_3579.
* Sulfate => Adenylyl sulfate. ATP + Sulfate <=> Diphosphate + Adenylyl sulfate (R00529, EC 2.7.7.4). Catalysed by sulfate adenylyltransferase subunit 1: OLMES_1871; sulfate adenylyltransferase subunit 2: OLMES_1872.
* Pyruvate + L-Aspartate 4-semialdehyde => (2S,4S)-4-Hydroxy-2,3,4,5-tetrahydrodipicolinate. L-Aspartate 4-semialdehyde + Pyruvate <=> (2S,4S)-4-Hydroxy-2,3,4,5-tetrahydrodipicolinate + H2O (R10147, EC 4.3.3.7). Catalysed by 4-hydroxy-tetrahydrodipicolinate synthase: OLMES_2571, OLMES_5424.
* (2S,4S)-4-Hydroxy-2,3,4,5-tetrahydrodipicolinate => 2,3,4,5-Tetrahydrodipicolinate. 2,3,4,5-Tetrahydrodipicolinate + NAD+ + H2O <=> (2S,4S)-4-Hydroxy-2,3,4,5-tetrahydrodipicolinate + NADH + H+ (R04198, EC 1.17.1.8). Catalysed by 4-hydroxy-tetrahydrodipicolinate reductase: OLMES_1486.
* (2S,4S)-4-Hydroxy-2,3,4,5-tetrahydrodipicolinate => 2,3,4,5-Tetrahydrodipicolinate. 2,3,4,5-Tetrahydrodipicolinate + NADP+ + H2O <=> (2S,4S)-4-Hydroxy-2,3,4,5-tetrahydrodipicolinate + NADPH + H+ (R04199, EC 1.17.1.8). Catalysed by 4-hydroxy-tetrahydrodipicolinate reductase: OLMES_1486.

## Other genes on the map
* OLMES_3277: aspartate-semialdehyde dehydrogenase [K00133; EC 1.2.1.11]

This pathway is Monobactam biosynthesis - Oleiphilus messinensis.
KEGG pathway ome00261
Class: Metabolism > Biosynthesis of other secondary metabolites

Monobactams are beta-lactam antibiotics containing a monocyclic beta-lactam nucleus, which is structurally different from penicillin and cephalosporin core structures with another fused ring. This diagram shows biosynthesis of nocardicin A, a naturally occurring monobactam, via the pentapeptide formed by condensation of L-4-hydroxyphenylglycine (L-pHPG), L-arginine and L-serine. Other naturally occurring monobactams are also shown but the biosynthetic pathway is not yet fully characterized. Sulfazecin and other 3-aminomonobactamic acid derivatives are derived from serine or threonine, and tabtoxinine-beta-lactam is a phytotoxin. Aztreonam, a synthetic monobactam originally isolated as SQ 26,180 from Chromobacterium violaceum, is the first clinically used monobactam.
